A KEGG organism pathway
Organism: Fulvitalea axinellae (Prokaryotes > Bacteria > Bacteroidota > Fulvitalea)
Genes are placed on KEGG's reference pathway by orthology. The organism may not use every step.

Reaction sequence 1 (genes listed for only part of it)
Step 1: Phosphoenolpyruvate => (2R)-O-Phospho-3-sulfolactate. (2R)-O-Phospho-3-sulfolactate <=> Sulfite + Phosphoenolpyruvate (R07476, EC 4.4.1.19). Catalysed by phosphosulfolactate synthase: FUAX_06020.
Step 2: (2R)-O-Phospho-3-sulfolactate => (2R)-3-Sulfolactate. (2R)-O-Phospho-3-sulfolactate + H2O <=> (2R)-3-Sulfolactate + Orthophosphate (R05789, EC 3.1.3.71). Catalysed by 2-phosphosulfolactate phosphatase: comB (FUAX_13280).
Step 3: (2R)-3-Sulfolactate => 3-Sulfopyruvate. (2R)-3-Sulfolactate + NAD+ <=> 3-Sulfopyruvate + NADH + H+ (R07136, EC 1.1.1.337, 1.1.1.37). Catalysed by malate dehydrogenase: mdh (FUAX_36120); L-2-hydroxycarboxylate dehydrogenase (NAD+): FUAX_10320.
Step 4: 3-Sulfopyruvate => Sulfoacetaldehyde. Reaction R05774. No gene is listed for this step.
Step 5: Sulfoacetaldehyde => Coenzyme M. Reaction R09153. No gene is listed for this step.

Reaction sequence 2 (genes listed for only part of it)
Step 1: Formaldehyde => Glycerone. Reaction R01440. No gene is listed for this step.
Step 2: Glycerone => Glycerone phosphate. Reaction R01011. No gene is listed for this step.
Step 3: Glycerone phosphate <=> D-Fructose 1,6-bisphosphate. D-Fructose 1,6-bisphosphate <=> Glycerone phosphate + D-Glyceraldehyde 3-phosphate (R01068, EC 4.1.2.13). Catalysed by fructose-bisphosphate aldolase, class II: FUAX_05330, fbaA (FUAX_21950); fructose-bisphosphate aldolase, class I: FUAX_46810.
Step 4: D-Fructose 1,6-bisphosphate => D-Fructose 6-phosphate. D-Fructose 1,6-bisphosphate + H2O <=> D-Fructose 6-phosphate + Orthophosphate (R00762, EC 3.1.3.11). Catalysed by fructose-1,6-bisphosphatase I: fbp (FUAX_10880).

Further reactions
* Glycine => L-Serine. 5,10-Methylenetetrahydrofolate + Glycine + H2O <=> Tetrahydrofolate + L-Serine (R00945, EC 2.1.2.1). Catalysed by glycine hydroxymethyltransferase: glyA (FUAX_37030).
* 2-Phospho-D-glycerate <=> Phosphoenolpyruvate. 2-Phospho-D-glycerate <=> Phosphoenolpyruvate + H2O (R00658, EC 4.2.1.11). Catalysed by enolase 1/2/3: eno_1 (FUAX_33520), eno_2 (FUAX_44150).
* Phosphoenolpyruvate => Oxaloacetate. Orthophosphate + Oxaloacetate <=> H2O + Phosphoenolpyruvate + CO2 (R00345, EC 4.1.1.31). Catalysed by phosphoenolpyruvate carboxylase: ppc (FUAX_27010).
* Oxaloacetate => (S)-Malate. (S)-Malate + NAD+ <=> Oxaloacetate + NADH + H+ (R00342, EC 1.1.1.37). Catalysed by malate dehydrogenase: mdh.
* Acetate <=> Acetyl phosphate. ATP + Acetate <=> ADP + Acetyl phosphate (R00315, EC 2.7.2.1). Catalysed by acetate kinase: ackA (FUAX_23090).
* Acetyl phosphate <=> Acetyl-CoA. Acetyl-CoA + Orthophosphate <=> CoA + Acetyl phosphate (R00230, EC 2.3.1.8). Catalysed by phosphate acetyltransferase: FUAX_23110.
* Acetate <=> Acetyl-CoA. ATP + Acetate + CoA <=> AMP + Diphosphate + Acetyl-CoA (R00235, EC 6.2.1.1). Catalysed by acetyl-CoA synthetase: acsA (FUAX_46490).
* D-Fructose 6-phosphate => D-Fructose 1,6-bisphosphate. ATP + D-Fructose 6-phosphate <=> ADP + D-Fructose 1,6-bisphosphate (R00756, EC 2.7.1.11). Catalysed by 6-phosphofructokinase 1: pfkA2 (FUAX_11570); ATP-dependent phosphofructokinase / diphosphate-dependent phosphofructokinase: pfp (FUAX_16560).
* 3-Phospho-D-glycerate => 3-Phosphonooxypyruvate. 3-Phospho-D-glycerate + NAD+ <=> 3-Phosphonooxypyruvate + NADH + H+ (R01513, EC 1.1.1.95). Catalysed by D-3-phosphoglycerate dehydrogenase / 2-oxoglutarate reductase: FUAX_13620, FUAX_18640, FUAX_20130.
* L-Serine => 5,10-Methylenetetrahydromethanopterin. L-Serine + 5,6,7,8-Tetrahydromethanopterin <=> 5,10-Methylenetetrahydromethanopterin + Glycine + H2O (R09099, EC 2.1.2.1). Catalysed by glycine hydroxymethyltransferase: glyA.
* 2-Phospho-D-glycerate <=> 3-Phospho-D-glycerate (R01518, EC 5.4.2.11, 5.4.2.12). Catalysed by 2,3-bisphosphoglycerate-dependent phosphoglycerate mutase: gpmA (FUAX_16390); 2,3-bisphosphoglycerate-independent phosphoglycerate mutase: gpmI (FUAX_01370).

Compounds on the reference map, across all species
CO2; Pyruvate; Acetyl-CoA; Acetate; Oxaloacetate; Glycine; Glyoxylate; Formate; L-Serine; Formaldehyde; Phosphoenolpyruvate; L-Tyrosine; D-Fructose 6-phosphate; Tetrahydrofolate; Glycerone phosphate; D-Glyceraldehyde 3-phosphate; Methanol; 5,10-Methylenetetrahydrofolate; (S)-Malate; Hydroxypyruvate; Glycerone; 3-Phospho-D-glycerate; D-Ribulose 5-phosphate; Methylamine; Acetyl phosphate; D-Xylulose 5-phosphate; CO; D-Glycerate; 2-Oxoadipate; D-Fructose 1,6-bisphosphate; Tyramine; Dimethylamine; Trimethylamine; Sulfoacetaldehyde; 2-Phospho-D-glycerate; Methanofuran; Coenzyme F420; Formylmethanofuran; O-Phospho-L-serine; S-Formylglutathione; N-Methyl-L-glutamate; Reduced coenzyme F420; Trimethylamine N-oxide; 5,6,7,8-Tetrahydromethanopterin; 5-Formyl-5,6,7,8-tetrahydromethanopterin; Methane; 3-Phosphonooxypyruvate; Coenzyme M; 2-(Methylthio)ethanesulfonate; 5,10-Methenyltetrahydromethanopterin; L-Malyl-CoA; 5,10-Methylenetetrahydromethanopterin; 5-Methyl-5,6,7,8-tetrahydromethanopterin; Coenzyme B; 5-Amino-6-(1-D-ribitylamino)uracil; Coenzyme M 7-mercaptoheptanoylthreonine-phosphate heterodisulfide; 3-Sulfopyruvate; D-arabino-Hex-3-ulose 6-phosphate; (2R)-O-Phospho-3-sulfolactate; (2R)-3-Sulfolactate; S-(Hydroxymethyl)glutathione; (R)-(Homo)2-citrate; 2-Oxopimelate; 2-Oxosuberate; 7-Oxoheptanoic acid; 7-Mercaptoheptanoic acid; 7-Mercaptoheptanoylthreonine; (-)-threo-Iso(homo)2-citrate; (R)-(Homo)3-citrate; (-)-threo-Iso(homo)3-citrate; 5-Methyl-H4SPT; Tetrahydrosarcinapterin; Coenzyme F420-3; Coenzyme F420-1; Coenzyme F420-0; 7,8-Didemethyl-8-hydroxy-5-deazariboflavin; (2S)-Lactyl-2-diphospho-5'-guanosine; (2S)-2-Phospholactate; cis-(Homo)2-aconitate; cis-(Homo)3-aconitate; gamma-Glutamyltyramine; (5-Formylfuran-3-yl)methyl phosphate; [5-(Aminomethyl)furan-3-yl]methyl phosphate; [5-(Aminomethyl)furan-3-yl]methyl diphosphate; (4-{4-[2-(gamma-L-Glutamylamino)ethyl]phenoxymethyl}furan-2-yl)methanamine; 5-Amino-5-(4-hydroxybenzyl)-6-(D-ribitylimino)-5,6-dihydrouracil; Dehydro coenzyme F420-0; Enolpyruvoyl-2-diphospho-5'-guanosine

This pathway is Methane metabolism - Fulvitalea axinellae.
KEGG pathway fax00680
Class: Metabolism > Energy metabolism

Methane is metabolized principally by methanotrophs and methanogens in the global carbon cycle. Methanotrophs consume methane as the only source of carbon, while methanogens produce methane as a metabolic byproduct. Methylotrophs, which are microorganisms that can obtain energy for growth by oxidizing one-carbon compounds, such as methanol and methane, are situated between methanotrophs and methanogens. Methanogens can obtain energy for growth by converting a limited number of substrates to methane under anaerobic conditions. Three types of methanogenic pathways are known: CO2 to methane, methanol to methane, and acetate to methane. Methanogens use 2-mercaptoethanesulfonate (CoM; coenzyme M) as the terminal methyl carrier in methanogenesis and have four enzymes for CoM biosynthesis. Coenzyme B-Coenzyme M heterodisulfide reductase (Hdr), requiring for the final reaction steps of methanogenic pathway, is divided into two types: cytoplasmic HdrABC in most methanogens and membrane-bound HdrED in Methanosarcina species. In methanotrophs and methyltrophs methane is oxidized to form formaldehyde, which is at the diverging point for further oxidation to CO2 for energy source and assimilation for biosynthesis. There are three pathways that convert formaldehyde to C2 or C3 compounds: serine pathway, ribulose monophosphate pathway, and xylulose monophosphate pathway. The first two pathways are found in prokaryotes and the third is found in yeast. As a special case of methylotrophs, various amines can be used as carbon sources in trimethylamine metabolism.

Related pathways
* Glycolysis / Gluconeogenesis; Pentose phosphate pathway; Glycine, serine and threonine metabolism; Lysine biosynthesis; Glyoxylate and dicarboxylate metabolism; Other carbon fixation pathways; Riboflavin metabolism; Folate biosynthesis; Nitrogen metabolism; Sulfur metabolism
